Cell wall organisation > Casparian strip formation > regulatory protein (ESB1)
Erigeron canadensis, MapMan bin assignment (PLAZA 5.0)

Identifier: 21.10.2
Parent bin: Cell wall organisation > Casparian strip formation

Genes assigned to this bin (1):
- ECA236G4080
